Carbohydrate-active enzymes of one genome, by CAZy family (locus or protein name [GenBank protein]).
Glycoside Hydrolases (GH) in 34 proteins; GlycosylTransferases (GT) in 24 proteins; Carbohydrate Esterases (CE) in 1 proteins; Carbohydrate-Binding Modules (CBM) in 17 proteins

GH1 (2): SY84_07845 [AKH16988.1]; SY84_10285 [AKH17356.1]
GH3 (3): SY84_00535 [AKH18239.1]; SY84_10275 [AKH18493.1]; SY84_12235 [AKH17672.1]
GH13 (8): SY84_12950 [AKH17785.1]; SY84_04820 [AKH16488.1]; SY84_05195 [AKH16553.1]; SY84_04275 [AKH16396.1]; SY84_15585 [AKH18205.1]; SY84_11625 [AKH17575.1]; SY84_11600 [AKH17570.1]; SY84_12605 [AKH17731.1]
GH13+CBM20 (1): SY84_12550 (fragment) [AKH18552.1]
GH16 (3): SY84_03480 [AKH16268.1]; SY84_11560 [AKH17566.1]; SY84_00540 [AKH15781.1]
GH16+CBM4+CBM4 (1): SY84_03330 [AKH18308.1]
GH20 (1): SY84_00520 [AKH15778.1]
GH26 (1): SY84_00545 [AKH18240.1]
GH31 (1): SY84_07405 [AKH18407.1]
GH36 (1): SY84_01460 [AKH15933.1]
GH42 (1): SY84_01455 [AKH15932.1]
GH43+CBM91 (1): SY84_10280 [AKH18494.1]
GH77 (1): SY84_01350 [AKH15913.1]
GH133 (1): SY84_13575 [AKH18578.1]
GH191 (1): SY84_03955 [AKH16340.1]
GHnc (1): SY84_10290 [AKH17357.1]
GT1 (1): SY84_01890 [AKH16002.1]
GT2 (7): SY84_13540 [AKH17883.1]; SY84_14835 [AKH18081.1]; SY84_14960 [AKH18102.1]; SY84_00550 [AKH18241.1]; SY84_07970 [AKH17009.1]; SY84_07020 [AKH16850.1]; SY84_07240 [AKH16886.1]
GT4 (6): SY84_07975 [AKH18421.1]; SY84_13535 [AKH17882.1]; SY84_14840 [AKH18621.1]; SY84_11215 [AKH17514.1]; SY84_15590 [AKH18206.1]; SY84_11140 [AKH18511.1]
GT5 (1): SY84_04360 [AKH16409.1]
GT26 (1): SY84_00265 [AKH15737.1]
GT28 (2): SY84_02745 [AKH16148.1]; SY84_15500 [AKH18192.1]
GT35 (1): SY84_04395 [AKH16414.1]
GT51 (3): SY84_03685 [AKH18323.1]; SY84_07490 [AKH16927.1]; SY84_00435 [AKH15763.1]
GT119 (2): SY84_10580 [AKH17408.1]; SY84_14280 [AKH17990.1]
CE14 (1): SY84_00860 [AKH15831.1]
CBM4+GH9 (1): SY84_11555 [AKH18527.1]
CBM41+CBM48+GH13 (1): SY84_15220 [AKH18632.1]
CBM48+GH13 (2): SY84_11540 [AKH17563.1]; SY84_05190 [AKH16552.1]
CBM50 (4): SY84_14275 [AKH17989.1]; SY84_02935 [AKH16180.1]; SY84_02915 [AKH16176.1]; SY84_14905 [AKH18093.1]
CBM50+CBM50 (2): SY84_09210 [AKH18465.1]; SY84_06580 [AKH16776.1]
CBM50+CBM50+CBM50 (1): SY84_04465 [AKH16425.1]
CBM50+GHnc (1): SY84_01035 [AKH15860.1]
CBMnc+GH13 (1): SY84_04115 [AKH16367.1]

Together, these records describe Deinococcus soli (ex Cha et al. 2016) N5.